GPC3
Organism: Bos taurus

Receptors in cell-cell communication lists:
1. CD81 (CD81 antigen): listed by ConnectomeDB2025; inferred from the human pair; PMID 23665349
2. IGF1R (Insulin-like growth factor 1 receptor (Fragment)): listed by ConnectomeDB2025; inferred from the human pair; PMID 18413366
3. LRRTM4: listed by ConnectomeDB2025; inferred from the human pair; PMID 23911103